Organism: Tripterygium wilfordii
Source: MapMan bin assignment (PLAZA 5.0)

Genes assigned to this bin (3):
- TWI09G0727
- TWI53G0486
- TWI73G0200

MapMan bin: Protein homeostasis > ubiquitin-proteasome system > ubiquitin-fold protein deconjugation > SUMO deconjugation > protease (ELS)
Identifier: 19.2.3.2.1
Parent bin: Protein homeostasis > ubiquitin-proteasome system > ubiquitin-fold protein deconjugation > SUMO deconjugation
